Organism: Candidatus Methylopumilus planktonicus. Proteins placed by automatic annotation (unreviewed entries).

Member: anhydro-N-acetylmuramic acid kinase (EC 2.7.1.170). Genes: anmK (BN1208_0060, A0A0D6ETL9)
  1,6-anhydro-N-acetyl-beta-muramate + ATP + H2O = N-acetyl-D-muramate 6-phosphate + ADP + H(+) [RHEA:24952]
Member: UDP-N-acetylmuramate L-alanyl-gamma-D-glutamyl-meso-2,6-diaminoheptanedioate ligase (EC 6.3.2.45). Genes: mpl (BN1208_1332, A0A0D6EX41)
  UDP-N-acetyl-alpha-D-muramate + L-alanyl-gamma-D-glutamyl-meso-2,6-diaminopimelate + ATP = UDP-N-acetyl-alpha-D-muramoyl-L-alanyl-gamma-D-glutamyl-meso-2,6-diaminopimelate + ADP + phosphate + H(+) [RHEA:29563]
Other members. Genes: nagZ (BN1208_0439, A0A0D6EUQ6)

Pathway: peptidoglycan recycling (cell wall biogenesis) in Candidatus Methylopumilus planktonicus.
